UDP-N-acetyl-alpha-D-glucosamine biosynthesis in Hydromonas duriensis

Class: Nucleotide-sugar biosynthesis. Proteins placed by automatic annotation (unreviewed entries).

Sub-pathway: UDP-N-acetyl-alpha-D-glucosamine from N-acetyl-alpha-D-glucosamine 1-phosphate
Step 1 of 1: UDP-N-acetylglucosamine diphosphorylase (EC 2.7.7.23); glucosamine-1-phosphate N-acetyltransferase (EC 2.3.1.157). Genes: glmU (DFR44_11051, A0A4R6Y7S9)
  N-acetyl-alpha-D-glucosamine 1-phosphate + UTP + H(+) = UDP-N-acetyl-alpha-D-glucosamine + diphosphate [RHEA:13509]
  alpha-D-glucosamine 1-phosphate + acetyl-CoA = N-acetyl-alpha-D-glucosamine 1-phosphate + CoA + H(+) [RHEA:13725]
